IMP biosynthesis via de novo pathway in Algoriphagus alkaliphilus

Class: Purine metabolism. Proteins placed by automatic annotation (unreviewed entries).

Sub-pathway: IMP from 5-formamido-1-(5-phospho-D-ribosyl)imidazole-4-carboxamide
Step 1 of 1: IMP cyclohydrolase (EC 3.5.4.10); phosphoribosylaminoimidazolecarboxamide formyltransferase (EC 2.1.2.3). Genes: purH (SAMN03080617_02134, A0A1G5Y1W2)
  IMP + H2O = 5-formamido-1-(5-phospho-D-ribosyl)imidazole-4-carboxamide [RHEA:18445]
  (6R)-10-formyltetrahydrofolate + 5-amino-1-(5-phospho-beta-D-ribosyl)imidazole-4-carboxamide = 5-formamido-1-(5-phospho-D-ribosyl)imidazole-4-carboxamide + (6S)-5,6,7,8-tetrahydrofolate [RHEA:22192]

Sub-pathway: N(1)-(5-phospho-D-ribosyl)glycinamide from 5-phospho-alpha-D-ribose 1-diphosphate
Step 2 of 2: phosphoribosylamine--glycine ligase (EC 6.3.4.13). Genes: purD (SAMN03080617_00368, A0A1G5V984)
  5-phospho-beta-D-ribosylamine + glycine + ATP = N(1)-(5-phospho-beta-D-ribosyl)glycinamide + ADP + phosphate + H(+) [RHEA:17453]

Sub-pathway: N(2)-formyl-N(1)-(5-phospho-D-ribosyl)glycinamide from N(1)-(5-phospho-D-ribosyl)glycinamide (10-formyl THF route)
Step 1 of 1: phosphoribosylglycinamide formyltransferase 1 (EC 2.1.2.2). Genes: SAMN03080617_02135 (A0A1G5Y1I8)
  N(1)-(5-phospho-beta-D-ribosyl)glycinamide + (6R)-10-formyltetrahydrofolate = N(2)-formyl-N(1)-(5-phospho-beta-D-ribosyl)glycinamide + (6S)-5,6,7,8-tetrahydrofolate + H(+) [RHEA:15053]

Sub-pathway: 5-amino-1-(5-phospho-D-ribosyl)imidazole from N(2)-formyl-N(1)-(5-phospho-D-ribosyl)glycinamide
Step 2 of 2: phosphoribosylformylglycinamidine cyclo-ligase (EC 6.3.3.1). Genes: SAMN03080617_02772 (A0A1G5YQK5)
  2-formamido-N(1)-(5-O-phospho-beta-D-ribosyl)acetamidine + ATP = 5-amino-1-(5-phospho-beta-D-ribosyl)imidazole + ADP + phosphate + H(+) [RHEA:23032]

Sub-pathway: 5-amino-1-(5-phospho-D-ribosyl)imidazole-4-carboxylate from 5-amino-1-(5-phospho-D-ribosyl)imidazole (N5-CAIR route)
Step 1 of 2: 5-(carboxyamino)imidazole ribonucleotide synthase (EC 6.3.4.18). Genes: purK (SAMN03080617_02509, A0A1G5YGY2)
  5-amino-1-(5-phospho-beta-D-ribosyl)imidazole + hydrogencarbonate + ATP = 5-carboxyamino-1-(5-phospho-D-ribosyl)imidazole + ADP + phosphate + 2 H(+) [RHEA:19317]
Step 2 of 2: 5-(carboxyamino)imidazole ribonucleotide mutase (EC 5.4.99.18). Genes: purE (SAMN03080617_02508, A0A1G5YG85)
  5-carboxyamino-1-(5-phospho-D-ribosyl)imidazole + H(+) = 5-amino-1-(5-phospho-D-ribosyl)imidazole-4-carboxylate [RHEA:13193]

Sub-pathway: 5-amino-1-(5-phospho-D-ribosyl)imidazole-4-carboxamide from 5-amino-1-(5-phospho-D-ribosyl)imidazole-4-carboxylate
Step 1 of 2: phosphoribosylaminoimidazolesuccinocarboxamide synthase (EC 6.3.2.6). Genes: purC (SAMN03080617_03412, A0A1G5Z9L7)
  5-amino-1-(5-phospho-D-ribosyl)imidazole-4-carboxylate + L-aspartate + ATP = (2S)-2-[5-amino-1-(5-phospho-beta-D-ribosyl)imidazole-4-carboxamido]succinate + ADP + phosphate + 2 H(+) [RHEA:22628]
Step 2 of 2: adenylosuccinate lyase (EC 4.3.2.2). Genes: SAMN03080617_01009 (A0A1G5WBR3)
  (2S)-2-[5-amino-1-(5-phospho-beta-D-ribosyl)imidazole-4-carboxamido]succinate = 5-amino-1-(5-phospho-beta-D-ribosyl)imidazole-4-carboxamide + fumarate [RHEA:23920]
  N(6)-(1,2-dicarboxyethyl)-AMP = fumarate + AMP [RHEA:16853]

Sub-pathway: formate from 10-formyl-5,6,7,8-tetrahydrofolate
Step 1 of 1: formyltetrahydrofolate deformylase (EC 3.5.1.10). Genes: purU (SAMN03080617_00076, A0A1G5UV91)
  (6R)-10-formyltetrahydrofolate + H2O = (6S)-5,6,7,8-tetrahydrofolate + formate + H(+) [RHEA:19833]
